Pathway: Polycomb repressive complex - Budorcas taxicolor (takin)
KEGG pathway btax03083
Organism: Budorcas taxicolor (takin) (Eukaryotes > Animals > Mammals > Artiodactyla)
The steps and any description are KEGG's general ones. This genome's genes are matched to them by orthology.
Class: Genetic Information Processing > Chromosome

## Genes
  128046705: S-phase kinase-associated protein 1-like [K03094]
  SKP1 (128050765): S-phase kinase-associated protein 1 [K03094]
  128058336: S-phase kinase-associated protein 1-like [K03094]
  128066272: S-phase kinase-associated protein 1-like [K03094]
  CSNK2B (128056158): casein kinase II subunit beta [K03115]
  MAX (128054008): protein max isoform X1 [K04453]
  CREBBP (128043638): CREB-binding protein isoform X1 [K04498; EC 2.3.1.48]
  EP300 (128047516): histone acetyltransferase p300 [K04498; EC 2.3.1.48]
  TFDP1 (128057522): transcription factor Dp-1 [K04683]
  HDAC2 (128053221): histone deacetylase 2 [K06067; EC 3.5.1.98]
  HDAC1 (128066557): histone deacetylase 1 [K06067; EC 3.5.1.98]
  UBE2D3 (128049975): ubiquitin-conjugating enzyme E2 D3 isoform X1 [K06689; EC 2.3.2.23]
  UBE2D2 (128050263): ubiquitin-conjugating enzyme E2 D2 [K06689; EC 2.3.2.23]
  UBE2D4 (128061280): ubiquitin-conjugating enzyme E2 D4 [K06689; EC 2.3.2.23]
  UBE2D1 (128067711): ubiquitin-conjugating enzyme E2 D1 isoform X1 [K06689; EC 2.3.2.23]
  BAP1 (128054041): ubiquitin carboxyl-terminal hydrolase BAP1 [K08588; EC 3.4.19.12]
  128054600: LOW QUALITY PROTEIN: ubiquitin carboxyl-terminal hydrolase BAP1-like [K08588; EC 3.4.19.12]
  YY1 (128066614): transcriptional repressor protein YY1 [K09201]
  YY2 (128069835): transcription factor YY2 [K09201]
  E2F6 (128056059): transcription factor E2F6 [K09390]
  128069782: transcription factor E2F6-like [K09390]
  FOXK1 (128043662): forkhead box protein K1 [K09404]
  128061591: LOW QUALITY PROTEIN: forkhead box protein K2-like [K09404]
  FOXK2 (128064863): forkhead box protein K2 [K09404]
  OGT (128070622): UDP-N-acetylglucosamine--peptide N-acetylglucosaminyltransferase 110 kDa subunit [K09667; EC 2.4.1.255]
  KDM2B (128062002): lysine-specific demethylase 2B isoform X1 [K10276; EC 1.14.11.27]
  KDM2A (128068504): lysine-specific demethylase 2A isoform X1 [K10276; EC 1.14.11.27]
  RING1 (128055538): E3 ubiquitin-protein ligase RING1 [K10695; EC 2.3.2.27]
  RNF2 (128061621): E3 ubiquitin-protein ligase RING2 [K10695; EC 2.3.2.27]
  RBBP4 (128043310): histone-binding protein RBBP4 [K10752]
  128049572: histone-binding protein RBBP4-like [K10752]
  EZH2 (128046386): histone-lysine N-methyltransferase EZH2 [K11430; EC 2.1.1.356]
  CBX2 (128065579): chromobox protein homolog 2 [K11451]
  CBX4 (128065148): E3 SUMO-protein ligase CBX4 [K11452; EC 2.3.2.-]
  CBX6 (128047708): chromobox protein homolog 6 [K11453]
  CBX7 (128047665): chromobox protein homolog 7 [K11454]
  CBX8 (128065149): chromobox protein homolog 8 isoform X1 [K11455]
  PHC1 (128047548): polyhomeotic-like protein 1 isoform X1 [K11456]
  PHC2 (128043304): polyhomeotic-like protein 2 [K11457]
  PHC3 (128046245): polyhomeotic-like protein 3 [K11458]
  BMI1 (128058229): polycomb complex protein BMI-1 [K11459]
  PCGF2 (128064456): polycomb group RING finger protein 2 isoform X1 [K11460]
  SCMH1 (128045764): polycomb protein SCMH1 isoform X1 [K11461]
  EED (128068798): polycomb protein EED [K11462]
  SUZ12 (128065240): polycomb protein SUZ12 [K11463]
  SCML1 (128070284): sex comb on midleg-like protein 1 [K11464]
  SCML2 (128070062): sex comb on midleg-like protein 2 [K11465]
  PHF1 (128055532): PHD finger protein 1 isoform X1 [K11467]
  YAF2 (128048050): YY1-associated factor 2 isoform X1 [K11468]
  RYBP (128051401): RING1 and YY1-binding protein [K11469]
  PCGF6 (128067941): polycomb group RING finger protein 6 [K11470]
  ASXL2 (128055883): putative Polycomb group protein ASXL2 [K11471]
  ASXL1 (128058291): polycomb group protein ASXL1 isoform X1 [K11471]
  ASXL3 (128067263): putative Polycomb group protein ASXL3 [K11471]
  JARID2 (128055339): protein Jumonji [K11478]
  AURKB (128065150): aurora kinase B [K11479; EC 2.7.11.1]
  MTF2 (128044357): metal-response element-binding transcription factor 2 [K11485]
  PHF19 (128052388): PHD finger protein 19 [K11486]
  PCGF1 (128056444): polycomb group RING finger protein 1 [K11487]
  PCGF3 (128049704): polycomb group RING finger protein 3 [K11488]
  PCGF5 (128067809): polycomb group RING finger protein 5 [K11489]
  128044656: chromobox protein homolog 3-like [K11586]
  CBX3 (128046672): chromobox protein homolog 3 [K11586]
  RBBP7 (128069868): histone-binding protein RBBP7 isoform X1 [K11659]
  DCAF7 (128064499): DDB1- and CUL4-associated factor 7 [K11805]
  USP7 (128043968): ubiquitin carboxyl-terminal hydrolase 7 isoform X1 [K11838; EC 3.4.19.12]
  USP16 (128049378): ubiquitin carboxyl-terminal hydrolase 16 [K11844; EC 3.4.19.12]
  USP45 (128053355): ubiquitin carboxyl-terminal hydrolase 45 [K11844; EC 3.4.19.12]
  TEX10 (128052290): testis-expressed protein 10 isoform X1 [K14827]
  WDR5B (128054176): WD repeat-containing protein 5B [K14963]
  WDR5 (128055334): WD repeat-containing protein 5 [K14963]
  HCFC1 (128070556): host cell factor 1 isoform X1 [K14966]
  EZH1 (128064455): histone-lysine N-methyltransferase EZH1 [K17451; EC 2.1.1.356]
  AEBP2 (128047930): zinc finger protein AEBP2 [K17452]
  AUTS2 (128062213): autism susceptibility gene 2 protein [K23214]
  BCOR (128069942): BCL-6 corepressor isoform X1 [K23215]
  MBD5 (128043371): methyl-CpG-binding domain protein 5 [K23219]
  MGA (128054856): MAX gene-associated protein [K23399]
  BCORL1 (128069888): BCL-6 corepressor-like protein 1 [K26199]
  FBRS (128043887): probable fibrosin-1 [K26253]
  FBRSL1 (128062022): fibrosin-1-like protein [K26254]
  EPOP (128065688): elongin BC and Polycomb repressive complex 2-associated protein [K26259]
  LCOR (128067939): ligand-dependent corepressor [K26260]
  SFMBT2 (128058360): scm-like with four MBT domains protein 2 isoform X1 [K26269]
  SFMBT1 (128059588): scm-like with four MBT domains protein 1 [K26269]
  MBD6 (128048982): methyl-CpG-binding domain protein 6 [K26585]
